EMBL GEMs Herbidospora sakaeratensis NBRC 102641: Transport, Inner Membrane
Organism: Herbidospora sakaeratensis NBRC 102641
110 reactions and 79 genes.
The model file names no subsystems; reactions are grouped by the subsystem or pathway that their identifiers have in BiGG, VMH, KEGG or MetaCyc, so a group may be only a fragment of its pathway.

reaction | equation | compartment | EC | gene rule | PMID
2-Acyl-sn-glycero-3-phosphatidate (n-C12:0) transporter via facilitated diffusion (periplasm) | 2-dodecanoyl-sn-glycerol 3-phosphate [periplasm] -> 2-dodecanoyl-sn-glycerol 3-phosphate [cytosol] | several | - | - | -
2-Acyl-sn-glycero-3-phosphatidate (n-C14:0) transporter via facilitated diffusion (periplasm) | 2-tetradecanoyl-sn-glycerol 3-phosphate [periplasm] -> 2-tetradecanoyl-sn-glycerol 3-phosphate [cytosol] | several | - | - | -
2-Acyl-sn-glycero-3-phosphatidate (n-C14:1) transporter via facilitated diffusion (periplasm) | 2-tetradec-7-enoyl-sn-glycerol 3-phosphate [periplasm] -> 2-tetradec-7-enoyl-sn-glycerol 3-phosphate [cytosol] | several | - | - | -
2-Acyl-sn-glycero-3-phosphatidate (n-C16:1) transporter via facilitated diffusion (periplasm) | 2-hexadec-9-enoyl-sn-glycerol 3-phosphate [periplasm] -> 2-hexadec-9-enoyl-sn-glycerol 3-phosphate [cytosol] | several | - | - | -
2-Acyl-sn-glycero-3-phosphatidate (n-C18:0) transporter via facilitated diffusion (periplasm) | 2-octadecanoyl-sn-glycerol 3-phosphate [periplasm] -> 2-octadecanoyl-sn-glycerol 3-phosphate [cytosol] | several | - | - | -
2-Acyl-sn-glycero-3-phosphoethanolamine (n-C12:0) transporter via facilitated diffusion (periplasm) | 2-Acyl-sn-glycero-3-phosphoethanolamine (n-C12:0) [periplasm] -> 2-Acyl-sn-glycero-3-phosphoethanolamine (n-C12:0) [cytosol] | several | - | - | -
2-Acyl-sn-glycero-3-phosphoethanolamine (n-C14:0) transporter via facilitated diffusion (periplasm) | 2-Acyl-sn-glycero-3-phosphoethanolamine (n-C14:0) [periplasm] -> 2-Acyl-sn-glycero-3-phosphoethanolamine (n-C14:0) [cytosol] | several | - | - | -
2-Acyl-sn-glycero-3-phosphoethanolamine (n-C14:1) transporter via facilitated diffusion (periplasm) | 2-Acyl-sn-glycero-3-phosphoethanolamine (n-C14:1) [periplasm] -> 2-Acyl-sn-glycero-3-phosphoethanolamine (n-C14:1) [cytosol] | several | - | - | -
2-Acyl-sn-glycero-3-phosphoethanolamine (n-C16:0) transporter via facilitated diffusion (periplasm) | 2-Acyl-sn-glycero-3-phosphoethanolamine (n-C16:0) [periplasm] -> 2-Acyl-sn-glycero-3-phosphoethanolamine (n-C16:0) [cytosol] | several | - | - | -
2-Acyl-sn-glycero-3-phosphoethanolamine (n-C16:1) transporter via facilitated diffusion (periplasm) | 2-Acyl-sn-glycero-3-phosphoethanolamine (n-C16:1) [periplasm] -> 2-Acyl-sn-glycero-3-phosphoethanolamine (n-C16:1) [cytosol] | several | - | - | -
2-Acyl-sn-glycero-3-phosphoethanolamine (n-C18:0) transporter via facilitated diffusion (periplasm) | 2-Acyl-sn-glycero-3-phosphoethanolamine (n-C18:0) [periplasm] -> 2-Acyl-sn-glycero-3-phosphoethanolamine (n-C18:0) [cytosol] | several | - | - | -
2-Acyl-sn-glycero-3-phosphoglycerol (n-C12:0) transporter via facilitated diffusion (periplasm) | 2-Acyl-sn-glycero-3-phosphoglycerol (n-C12:0) [periplasm] -> 2-Acyl-sn-glycero-3-phosphoglycerol (n-C12:0) [cytosol] | several | - | - | -
2-Acyl-sn-glycero-3-phosphoglycerol (n-C14:0) transporter via facilitated diffusion (periplasm) | 2-Acyl-sn-glycero-3-phosphoglycerol (n-C14:0) [periplasm] -> 2-Acyl-sn-glycero-3-phosphoglycerol (n-C14:0) [cytosol] | several | - | - | -
2-Acyl-sn-glycero-3-phosphoglycerol (n-C14:1) transporter via facilitated diffusion (periplasm) | 2-Acyl-sn-glycero-3-phosphoglycerol (n-C14:1) [periplasm] -> 2-Acyl-sn-glycero-3-phosphoglycerol (n-C14:1) [cytosol] | several | - | - | -
2-Acyl-sn-glycero-3-phosphoglycerol (n-C16:0) transporter via facilitated diffusion (periplasm) | 2-Acyl-sn-glycero-3-phosphoglycerol (n-C16:0) [periplasm] -> 2-Acyl-sn-glycero-3-phosphoglycerol (n-C16:0) [cytosol] | several | - | - | -
2-Acyl-sn-glycero-3-phosphoglycerol (n-C16:1) transporter via facilitated diffusion (periplasm) | 2-Acyl-sn-glycero-3-phosphoglycerol (n-C16:1) [periplasm] -> 2-Acyl-sn-glycero-3-phosphoglycerol (n-C16:1) [cytosol] | several | - | - | -
2-Acyl-sn-glycero-3-phosphoglycerol (n-C18:0) transporter via facilitated diffusion (periplasm) | 2-Acyl-sn-glycero-3-phosphoglycerol (n-C18:0) [periplasm] -> 2-Acyl-sn-glycero-3-phosphoglycerol (n-C18:0) [cytosol] | several | - | - | -
2-Acyl-sn-glycero-3-phosphoglycerol (n-C18:1) transporter via facilitated diffusion (periplasm) | 2-Acyl-sn-glycero-3-phosphoglycerol (n-C18:1) [periplasm] -> 2-Acyl-sn-glycero-3-phosphoglycerol (n-C18:1) [cytosol] | several | - | - | -
2DHGLCNkt tpp | H+ [periplasm] + 2-Dehydro-D-gluconate [periplasm] -> H+ [cytosol] + 2-Dehydro-D-gluconate [cytosol] | several | - | - | -
4-hydroxybenzoaldehyde transport in via proton symport  (periplasm) | H+ [periplasm] + 4-Hydroxybenzaldehyde [periplasm] -> H+ [cytosol] + 4-Hydroxybenzaldehyde [cytosol] | several | - | - | -
4 hydroxyphenylacetate transport in via proton symport periplasm | H+ [periplasm] + 4-Hydroxyphenylacetate [periplasm] -> H+ [cytosol] + 4-Hydroxyphenylacetate [cytosol] | several | - | WP_062339160.1 | -
4-hydroxy-L-threonine transport | H+ [periplasm] + 4-Hydroxy-L-threonine [periplasm] <-> 4-Hydroxy-L-threonine [cytosol] + H+ [cytosol] | several | - | - | -
N-Acetyl-D-glucosamine transport via PEP:Pyr PTS  (periplasm) | Phosphoenolpyruvate [cytosol] + N-Acetyl-D-glucosamine [periplasm] -> N-Acetyl-D-glucosamine 6-phosphate [cytosol] + Pyruvate [cytosol] | several | - | WP_030454501.1 and WP_062335391.1 | -
Adenosine transport in via proton symport (periplasm) | Adenosine [periplasm] + H+ [periplasm] <-> Adenosine [cytosol] + H+ [cytosol] | several | - | - | -
D-alanyl-D-alanine (DalaDala) transport via ABC system (periplasm) | ATP [cytosol] + H2O [cytosol] + D-Alanyl-D-alanine [periplasm] -> ADP [cytosol] + D-Alanyl-D-alanine [cytosol] + H+ [cytosol] + Phosphate [cytosol] | several | - | WP_062334818.1 and WP_062338646.1 and WP_062338650.1 and WP_062338652.1 and WP_062339258.1 | -
Allantoin transport in via proton symport (periplasm) | Allantoin [periplasm] + H+ [periplasm] <-> Allantoin [cytosol] + H+ [cytosol] | several | - | WP_083977539.1 | -
L-arabinose transport via proton antiport (periplasm) | L-Arabinose [cytosol] + H+ [periplasm] -> H+ [cytosol] + L-Arabinose [periplasm] | several | - | WP_062333144.1 or WP_083977295.1 | -
L-arginine transport via ABC system (periplasm) | ATP [cytosol] + H2O [cytosol] + L-Arginine [periplasm] -> ADP [cytosol] + L-Arginine [cytosol] + H+ [cytosol] + Phosphate [cytosol] | several | 3.6.3.21 | WP_062330353.1 and WP_062337494.1 | -
L-asparagine reversible transport via proton symport (periplasm) | L-Asparagine [periplasm] + H+ [periplasm] <-> L-Asparagine [cytosol] + H+ [cytosol] | several | - | WP_083976108.1 | -
Butanesulfonate transport via ABC system (periplasm) | ATP [cytosol] + H2O [cytosol] + Butanesulfonate [periplasm] -> ADP [cytosol] + Butanesulfonate [cytosol] + H+ [cytosol] + Phosphate [cytosol] | several | - | (WP_062339296.1 and WP_062340987.1 and WP_062340989.1) or (WP_062339373.1 and WP_062339374.1 and WP_062342684.1) or (WP_062339373.1 and WP_062342684.1 and WP_062342686.1) or (WP_062342523.1 and WP_062342525.1 and WP_083976389.1) | -
Butyrate transport via proton symport, reversible (periplasm) | Butyrate (n-C4:0) [periplasm] + H+ [periplasm] <-> Butyrate (n-C4:0) [cytosol] + H+ [cytosol] | several | - | - | -
Benzaldehyde transport in via proton symport (periplasm) | H+ [periplasm] + Benzaldehyde [periplasm] -> H+ [cytosol] + Benzaldehyde [cytosol] | several | - | - | -
Cellobiose transport via PEPPyr PTS | Phosphoenolpyruvate [cytosol] + Cellobiose [extracellular space] -> Pyruvate [cytosol] + 6pgg c [cytosol] | several | - | - | -
L-Cysteinylglycine (Cys-Gly) transport via ABC system (periplasm) | ATP [cytosol] + H2O [cytosol] + Cys-Gly [periplasm] -> ADP [cytosol] + Cys-Gly [cytosol] + H+ [cytosol] + Phosphate [cytosol] | several | - | WP_062334818.1 and WP_062338646.1 and WP_062338650.1 and WP_062338652.1 and WP_062339258.1 | -
Cytidine transport in via proton symport (periplasm) | Cytidine [periplasm] + H+ [periplasm] <-> Cytidine [cytosol] + H+ [cytosol] | several | - | - | -
D-arabinose transport via proton antiport (periplasm) | H+ [periplasm] + D Arabinose [cytosol] -> H+ [cytosol] + D Arabinose [periplasm] | several | - | WP_062333144.1 or WP_083975959.1 or WP_083977295.1 | -
1-deoxy-d-xyluose transport | H+ [periplasm] + 1-deoxy-D-xylulose [periplasm] -> 1-deoxy-D-xylulose [cytosol] + H+ [cytosol] | several | - | - | -
Ethanesulfonate transport via ABC system (periplasm) | ATP [cytosol] + H2O [cytosol] + Ethanesulfonate [periplasm] -> ADP [cytosol] + Ethanesulfonate [cytosol] + H+ [cytosol] + Phosphate [cytosol] | several | - | (WP_062339296.1 and WP_062340987.1 and WP_062340989.1) or (WP_062339372.1 and WP_062339373.1 and WP_062339374.1) or (WP_062339373.1 and WP_062339374.1 and WP_062342684.1) or (WP_062339373.1 and WP_062342684.1 and WP_062342686.1) or (WP_062342523.1 and WP_062342525.1 and WP_083976389.1) | -
Fatty-acid--CoA ligase (isobutanoate transport via vectoral Co-A coupling) | ATP [cytosol] + CoA [cytosol] + H+ [periplasm] + Isobutyrate [periplasm] -> AMP [cytosol] + H+ [cytosol] + Diphosphate [cytosol] + Isobutyryl-CoA [cytosol] | several | - | WP_062330472.1 | -
Fatty-acid--CoA ligase (butanoate transport via vectoral Co-A coupling) | ATP [cytosol] + CoA [cytosol] + Butyrate (n-C4:0) [periplasm] + H+ [periplasm] -> AMP [cytosol] + Butanoyl-CoA [cytosol] + H+ [cytosol] + Diphosphate [cytosol] | several | - | WP_062330472.1 | -
Iron (II) transport via ABC system (GTP) (periplasm) | GTP [cytosol] + H2O [cytosol] + Fe2+ [periplasm] -> Fe2+ [cytosol] + GDP [cytosol] + H+ [cytosol] + Phosphate [cytosol] | several | - | WP_062335168.1 | -
Iron (III) transport via ABC system (GTP) (periplasm) | GTP [cytosol] + H2O [cytosol] + Fe3+ [periplasm] -> Fe3+ [cytosol] + GDP [cytosol] + H+ [cytosol] + Phosphate [cytosol] | several | - | WP_062335168.1 | -
Enterochelin transport2 via ABC system periplasm | ATP [cytosol] + Enterochelin [cytosol] + H2O [cytosol] -> ADP [cytosol] + H+ [cytosol] + Phosphate [cytosol] + Enterochelin [periplasm] | several | - | WP_083976431.1 | -
Enterochelin transport (secretion) | Enterochelin [cytosol] + H+ [periplasm] -> H+ [cytosol] + Enterochelin [periplasm] | several | - | WP_062337865.1 or WP_062339861.1 | -
Sn-glycerol-3-phosphoethanolamine transport via ABC system (periplasm) | ATP [cytosol] + H2O [cytosol] + Sn-Glycero-3-phosphoethanolamine [periplasm] -> ADP [cytosol] + Sn-Glycero-3-phosphoethanolamine [cytosol] + H+ [cytosol] + Phosphate [cytosol] | several | - | - | -
D-galactose transport via ABC system (periplasm) | ATP [cytosol] + H2O [cytosol] + D-Galactose [periplasm] -> ADP [cytosol] + D-Galactose [cytosol] + H+ [cytosol] + Phosphate [cytosol] | several | 3.6.3.17 | WP_062337078.1 and WP_062337080.1 and WP_062337082.1 and WP_062337533.1 | -
D-galactose transport in via proton symport (periplasm) | D-Galactose [periplasm] + H+ [periplasm] -> D-Galactose [cytosol] + H+ [cytosol] | several | - | WP_062339510.1 | -
D-glucose transport via ABC system (periplasm) | ATP [cytosol] + H2O [cytosol] + D-Glucose [periplasm] -> ADP [cytosol] + D-Glucose [cytosol] + H+ [cytosol] + Phosphate [cytosol] | several | 3.6.3.17 | WP_062333455.1 and WP_062339364.1 and WP_062341467.1 and WP_083976172.1 | -
D-glucose transport in via proton symport (periplasm) | D-Glucose [periplasm] + H+ [periplasm] -> D-Glucose [cytosol] + H+ [cytosol] | several | - | WP_062334102.1 or WP_062339510.1 | -
H2O transport via diffusion (periplasm) | H2O [periplasm] <-> H2O [cytosol] | several | - | WP_083976705.1 (can also be spontaneous) | -
Hexanoate transport via proton symport, reversible (periplasm) | H+ [periplasm] + Hexanoate (n-C6:0) [periplasm] <-> H+ [cytosol] + Hexanoate (n-C6:0) [cytosol] | several | - | - | -
L-isoleucine transport via ABC system (periplasm) | ATP [cytosol] + H2O [cytosol] + L-Isoleucine [periplasm] -> ADP [cytosol] + H+ [cytosol] + L-Isoleucine [cytosol] + Phosphate [cytosol] | several | - | WP_062331909.1 and WP_062331920.1 and WP_062331923.1 and WP_062331926.1 and WP_062331929.1 | -
L-isoleucine reversible transport via proton symport (periplasm) | H+ [periplasm] + L-Isoleucine [periplasm] <-> H+ [cytosol] + L-Isoleucine [cytosol] | several | - | - | -
Na+/myo-inositol symporter (periplasm) | Myo-Inositol [periplasm] + Sodium [periplasm] -> Myo-Inositol [cytosol] + Sodium [cytosol] | several | - | WP_062340021.1 | -
Isethionate transport via ABC system (periplasm) | ATP [cytosol] + H2O [cytosol] + Isethionic acid [periplasm] -> ADP [cytosol] + H+ [cytosol] + Isethionic acid [cytosol] + Phosphate [cytosol] | several | - | (WP_062339296.1 and WP_062340987.1 and WP_062340989.1) or (WP_062339372.1 and WP_062339373.1 and WP_062339374.1) or (WP_062339373.1 and WP_062339374.1 and WP_062342684.1) or (WP_062339373.1 and WP_062342684.1 and WP_062342686.1) or (WP_062342523.1 and WP_062342525.1 and WP_083976389.1) | -
Lactose transport via proton aniport (periplasm) | Lactose [cytosol] + H+ [periplasm] -> H+ [cytosol] + Lactose [periplasm] | several | - | WP_062333144.1 or WP_083977295.1 | -
L-leucine transport via ABC system (periplasm) | ATP [cytosol] + H2O [cytosol] + L-Leucine [periplasm] -> ADP [cytosol] + H+ [cytosol] + L-Leucine [cytosol] + Phosphate [cytosol] | several | - | (WP_062330201.1 and WP_062330205.1 and WP_062330207.1 and WP_062330209.1 and WP_063817857.1) or (WP_062331909.1 and WP_062331920.1 and WP_062331923.1 and WP_062331926.1 and WP_062331929.1) | -
Manganese (Mn+2) transport in via proton symport (periplasm) | H+ [periplasm] + Mn2+ [periplasm] -> H+ [cytosol] + Mn2+ [cytosol] | several | - | WP_062331390.1 | -
Methanesulfonate transport via ABC system (periplasm) | ATP [cytosol] + H2O [cytosol] + Methanesulfonate [periplasm] -> ADP [cytosol] + H+ [cytosol] + Methanesulfonate [cytosol] + Phosphate [cytosol] | several | - | (WP_062339296.1 and WP_062340987.1 and WP_062340989.1) or (WP_062339372.1 and WP_062339373.1 and WP_062339374.1) or (WP_062339373.1 and WP_062339374.1 and WP_062342684.1) or (WP_062339373.1 and WP_062342684.1 and WP_062342686.1) or (WP_062342523.1 and WP_062342525.1 and WP_083976389.1) | -
Oxaloacetate transport via proton symport 2 H  periplasm | 2 H+ [periplasm] + Oxaloacetate [periplasm] -> 2 H+ [cytosol] + Oxaloacetate [cytosol] | several | - | WP_083977286.1 | -
Phosphatidate transport via ABC system (n-C12:0, periplasm) | ATP [cytosol] + H2O [cytosol] + 1,2-didodecanoyl-sn-glycerol 3-phosphate [cytosol] -> ADP [cytosol] + H+ [cytosol] + Phosphate [cytosol] + 1,2-didodecanoyl-sn-glycerol 3-phosphate [periplasm] | several | - | WP_062335292.1 or WP_062340349.1 | -
Phosphatidate transport via ABC system (n-C14:0, periplasm) | ATP [cytosol] + H2O [cytosol] + 1,2-ditetradecanoyl-sn-glycerol 3-phosphate [cytosol] -> ADP [cytosol] + H+ [cytosol] + Phosphate [cytosol] + 1,2-ditetradecanoyl-sn-glycerol 3-phosphate [periplasm] | several | - | WP_062335292.1 or WP_062340349.1 | -
Phosphatidate transport via ABC system (n-C14:1, periplasm) | ATP [cytosol] + H2O [cytosol] + 1,2-ditetradec-7-enoyl-sn-glycerol 3-phosphate [cytosol] -> ADP [cytosol] + H+ [cytosol] + Phosphate [cytosol] + 1,2-ditetradec-7-enoyl-sn-glycerol 3-phosphate [periplasm] | several | - | WP_062335292.1 or WP_062340349.1 | -
Phosphatidate transport via ABC system (n-C16:1, periplasm) | ATP [cytosol] + H2O [cytosol] + 1,2-dihexadec-9-enoyl-sn-glycerol 3-phosphate [cytosol] -> ADP [cytosol] + H+ [cytosol] + Phosphate [cytosol] + 1,2-dihexadec-9-enoyl-sn-glycerol 3-phosphate [periplasm] | several | - | WP_062335292.1 or WP_062340349.1 | -
Phosphatidate transport via ABC system (n-C18:0, periplasm) | ATP [cytosol] + H2O [cytosol] + 1,2-dioctadecanoyl-sn-glycerol 3-phosphate [cytosol] -> ADP [cytosol] + H+ [cytosol] + Phosphate [cytosol] + 1,2-dioctadecanoyl-sn-glycerol 3-phosphate [periplasm] | several | - | WP_062335292.1 or WP_062340349.1 | -
Phenylacetic acid transport via sodium symport MSF | Sodium [periplasm] + Phenylacetic acid [periplasm] <-> Sodium [cytosol] + Phenylacetic acid [cytosol] | several | - | - | -
Phosphatidylethanolamine transport via ABC system (n-C12:0, periplasm) | ATP [cytosol] + H2O [cytosol] + Phosphatidylethanolamine (didodecanoyl, n-C12:0) [cytosol] -> ADP [cytosol] + H+ [cytosol] + Phosphate [cytosol] + Phosphatidylethanolamine (didodecanoyl, n-C12:0) [periplasm] | several | - | WP_062335292.1 or WP_062340349.1 or WP_062341645.1 | -
Phosphatidylethanolamine transport via ABC system (n-C14:0, periplasm) | ATP [cytosol] + H2O [cytosol] + Phosphatidylethanolamine (ditetradecanoyl, n-C14:0) [cytosol] -> ADP [cytosol] + H+ [cytosol] + Phosphate [cytosol] + Phosphatidylethanolamine (ditetradecanoyl, n-C14:0) [periplasm] | several | - | WP_062335292.1 or WP_062340349.1 | -
Phosphatidylethanolamine transport via ABC system (n-C14:1, periplasm) | ATP [cytosol] + H2O [cytosol] + Phosphatidylethanolamine (ditetradec-7-enoyl, n-C14:1) [cytosol] -> ADP [cytosol] + H+ [cytosol] + Phosphate [cytosol] + Phosphatidylethanolamine (ditetradec-7-enoyl, n-C14:1) [periplasm] | several | - | WP_062335292.1 or WP_062340349.1 | -
Phosphatidylethanolamine transport via ABC system (n-C16:0, periplasm) | ATP [cytosol] + H2O [cytosol] + Phosphatidylethanolamine (dihexadecanoyl, n-C16:0) [cytosol] -> ADP [cytosol] + H+ [cytosol] + Phosphate [cytosol] + Phosphatidylethanolamine (dihexadecanoyl, n-C16:0) [periplasm] | several | - | WP_062335292.1 or WP_062340349.1 or WP_062341645.1 | -
Phosphatidylethanolamine transport via ABC system (n-C16:1, periplasm) | ATP [cytosol] + H2O [cytosol] + Phosphatidylethanolamine (dihexadec-9enoyl, n-C16:1) [cytosol] -> ADP [cytosol] + H+ [cytosol] + Phosphate [cytosol] + Phosphatidylethanolamine (dihexadec-9enoyl, n-C16:1) [periplasm] | several | - | WP_062335292.1 or WP_062340349.1 or WP_062341645.1 | -
Phosphatidylethanolamine transport via ABC system (n-C18:0, periplasm) | ATP [cytosol] + H2O [cytosol] + Phosphatidylethanolamine (dioctadecanoyl, n-C18:0) [cytosol] -> ADP [cytosol] + H+ [cytosol] + Phosphate [cytosol] + Phosphatidylethanolamine (dioctadecanoyl, n-C18:0) [periplasm] | several | - | WP_062335292.1 or WP_062340349.1 or WP_062341645.1 | -
Phosphatidylethanolamine transport via ABC system (n-C18:1, periplasm) | ATP [cytosol] + H2O [cytosol] + Phosphatidylethanolamine (dioctadec-11-enoyl, n-C18:1) [cytosol] -> ADP [cytosol] + H+ [cytosol] + Phosphate [cytosol] + Phosphatidylethanolamine (dioctadec-11-enoyl, n-C18:1) [periplasm] | several | - | WP_062335292.1 or WP_062340349.1 or WP_062341645.1 | -
Phosphatidylglycerol transport via ABC system (n-C12:0, periplasm) | ATP [cytosol] + H2O [cytosol] + Phosphatidylglycerol (didodecanoyl, n-C12:0) [cytosol] -> ADP [cytosol] + H+ [cytosol] + Phosphate [cytosol] + Phosphatidylglycerol (didodecanoyl, n-C12:0) [periplasm] | several | - | WP_062335292.1 or WP_062340349.1 | -
Phosphatidylglycerol transport via ABC system (n-C14:0, periplasm) | ATP [cytosol] + H2O [cytosol] + Phosphatidylglycerol (ditetradecanoyl, n-C14:0) [cytosol] -> ADP [cytosol] + H+ [cytosol] + Phosphate [cytosol] + Phosphatidylglycerol (ditetradecanoyl, n-C14:0) [periplasm] | several | - | WP_062335292.1 or WP_062340349.1 | -
Phosphatidylglycerol transport via ABC system (n-C14:1, periplasm) | ATP [cytosol] + H2O [cytosol] + Phosphatidylglycerol (ditetradec-7-enoyl, n-C14:1) [cytosol] -> ADP [cytosol] + H+ [cytosol] + Phosphate [cytosol] + Phosphatidylglycerol (ditetradec-7-enoyl, n-C14:1) [periplasm] | several | - | WP_062335292.1 or WP_062340349.1 | -
Phosphatidylglycerol transport via ABC system (n-C16:0, periplasm) | ATP [cytosol] + H2O [cytosol] + Phosphatidylglycerol (dihexadecanoyl, n-C16:0) [cytosol] -> ADP [cytosol] + H+ [cytosol] + Phosphate [cytosol] + Phosphatidylglycerol (dihexadecanoyl, n-C16:0) [periplasm] | several | - | WP_062335292.1 or WP_062340349.1 | -
Phosphatidylglycerol transport via ABC system (n-C16:1, periplasm) | ATP [cytosol] + H2O [cytosol] + Phosphatidylglycerol (dihexadec-9-enoyl, n-C16:1) [cytosol] -> ADP [cytosol] + H+ [cytosol] + Phosphate [cytosol] + Phosphatidylglycerol (dihexadec-9-enoyl, n-C16:1) [periplasm] | several | - | WP_062335292.1 or WP_062340349.1 | -
Phosphatidylglycerol transport via ABC system (n-C18:0, periplasm) | ATP [cytosol] + H2O [cytosol] + Phosphatidylglycerol (dioctadecanoyl, n-C18:0) [cytosol] -> ADP [cytosol] + H+ [cytosol] + Phosphate [cytosol] + Phosphatidylglycerol (dioctadecanoyl, n-C18:0) [periplasm] | several | - | WP_062335292.1 or WP_062340349.1 | -
Phosphatidylglycerol transport via ABC system (n-C18:1, periplasm) | ATP [cytosol] + H2O [cytosol] + Phosphatidylglycerol (dioctadec-11-enoyl, n-C18:1) [cytosol] -> ADP [cytosol] + H+ [cytosol] + Phosphate [cytosol] + Phosphatidylglycerol (dioctadec-11-enoyl, n-C18:1) [periplasm] | several | - | WP_062335292.1 or WP_062340349.1 | -
Phosphatidylglycerophosphate transport via ABC system (n-C16:0, periplasm) | ATP [cytosol] + H2O [cytosol] + Phosphatidylglycerophosphate (dihexadecanoyl, n-C16:0) [cytosol] -> ADP [cytosol] + H+ [cytosol] + Phosphate [cytosol] + Phosphatidylglycerophosphate (dihexadecanoyl, n-C16:0) [periplasm] | several | - | WP_062335292.1 or WP_062340349.1 or WP_062341645.1 | -
Protoheme transport via ABC system (periplasm) | ATP [cytosol] + H2O [cytosol] + Protoheme [cytosol] -> ADP [cytosol] + H+ [cytosol] + Phosphate [cytosol] + Protoheme [periplasm] | several | 3.6.3.41 | - | -
Inorganic diphosphatase (one proton translocation) (periplasm) | H2O [cytosol] + Diphosphate [cytosol] -> 2 Phosphate [cytosol] + H+ [periplasm] | several | 3.6.1.1 | WP_062340506.1 | -
L-proline transport via ABC system (periplasm) | ATP [cytosol] + H2O [cytosol] + L-Proline [periplasm] -> ADP [cytosol] + H+ [cytosol] + Phosphate [cytosol] + L-Proline [cytosol] | several | - | WP_062330201.1 and WP_062330205.1 and WP_062330207.1 and WP_062330209.1 and WP_063817857.1 | -
L-proline reversible transport via proton symport (periplasm) | H+ [periplasm] + L-Proline [periplasm] <-> H+ [cytosol] + L-Proline [cytosol] | several | - | - | -
L-Prolinylglycine (Pro-Gly) transport via ABC system (periplasm) | ATP [cytosol] + H2O [cytosol] + L-Prolinylglycine [periplasm] -> ADP [cytosol] + H+ [cytosol] + Phosphate [cytosol] + L-Prolinylglycine [cytosol] | several | - | WP_062334818.1 and WP_062338646.1 and WP_062338650.1 and WP_062338652.1 and WP_062339258.1 | -
Putrescine transport via ABC system (periplasm) | ATP [cytosol] + H2O [cytosol] + Putrescine [periplasm] -> ADP [cytosol] + H+ [cytosol] + Phosphate [cytosol] + Putrescine [cytosol] | several | 3.6.3.31 | WP_062339386.1 or (WP_062336298.1 and WP_062336300.1 and WP_062336302.1 and WP_062341312.1) or (WP_062336300.1 and WP_062336302.1 and WP_062341312.1 and WP_083976492.1) | -
D-ribose transport via ABC system (periplasm) | ATP [cytosol] + H2O [cytosol] + D-Ribose [periplasm] -> ADP [cytosol] + H+ [cytosol] + Phosphate [cytosol] + D-Ribose [cytosol] | several | 3.6.3.17 | WP_062339736.1 or (WP_062337080.1 and WP_062337082.1 and WP_062337533.1) or (WP_062337078.1 and WP_062337080.1 and WP_062337082.1 and WP_062337533.1) | -
Salmochelin S4 transport via ABC system periplasm | ATP [cytosol] + H2O [cytosol] + Salmochelin-S4 [cytosol] -> ADP [cytosol] + H+ [cytosol] + Phosphate [cytosol] + Salmochelin-S4 [periplasm] | several | - | WP_083976431.1 | -
Shikimate transport in via proton symport (periplasm) | H+ [periplasm] + Shikimate [periplasm] -> H+ [cytosol] + Shikimate [cytosol] | several | - | WP_062331691.1 | -
Spermidine transport via ABC system (periplasm) | ATP [cytosol] + H2O [cytosol] + Spermidine [periplasm] -> ADP [cytosol] + H+ [cytosol] + Phosphate [cytosol] + Spermidine [cytosol] | several | 3.6.3.31 | (WP_062336298.1 and WP_062336300.1 and WP_062336302.1 and WP_062341312.1) or (WP_062336300.1 and WP_062336302.1 and WP_062341312.1 and WP_083976492.1) | -
Sulfoacetate transport via ABC system (periplasm) | ATP [cytosol] + H2O [cytosol] + Sulfoacetate [periplasm] -> ADP [cytosol] + H+ [cytosol] + Phosphate [cytosol] + Sulfoacetate [cytosol] | several | - | (WP_062339296.1 and WP_062340987.1 and WP_062340989.1) or (WP_062339373.1 and WP_062339374.1 and WP_062342684.1) or (WP_062339373.1 and WP_062342684.1 and WP_062342686.1) | -
D Tartrate facilitated transport periplasm | D-tartrate [periplasm] <-> D-tartrate [cytosol] | several | - | - | -
Taurine transport via ABC system (periplasm) | ATP [cytosol] + H2O [cytosol] + Taurine [periplasm] -> ADP [cytosol] + H+ [cytosol] + Phosphate [cytosol] + Taurine [cytosol] | several | 3.6.3.36 | (WP_062339296.1 and WP_062340987.1 and WP_062340989.1) or (WP_062339372.1 and WP_062339373.1 and WP_062339374.1) or (WP_062342523.1 and WP_062342525.1 and WP_083976389.1) | -
Uracil transport in via proton symport (periplasm) | H+ [periplasm] + Uracil [periplasm] -> H+ [cytosol] + Uracil [cytosol] | several | - | WP_062333914.1 | -
Urea transport via facilitate diffusion (periplasm) | Urea [periplasm] <-> Urea [cytosol] | several | - | - | -
L-valine transport via ABC system (periplasm) | ATP [cytosol] + H2O [cytosol] + L-Valine [periplasm] -> ADP [cytosol] + H+ [cytosol] + Phosphate [cytosol] + L-Valine [cytosol] | several | - | WP_062331909.1 and WP_062331920.1 and WP_062331923.1 and WP_062331926.1 and WP_062331929.1 | -
L-valine reversible transport via proton symport (periplasm) | H+ [periplasm] + L-Valine [periplasm] <-> H+ [cytosol] + L-Valine [cytosol] | several | - | - | -
Arsenate reversible transport via symport (periplasm) | H+ [periplasm] + Arsenate [periplasm] <-> Arsenate [cytosol] + H+ [cytosol] | several | - | WP_062338002.1 | -
Arsenate transporter via sodium antiport (periplasm) | Arsenate [cytosol] + Sodium [periplasm] -> Sodium [cytosol] + Arsenate [periplasm] | several | - | - | -
L-cysteine uptake via ABC system (periplasm) | ATP [cytosol] + H2O [cytosol] + L-Cysteine [periplasm] -> ADP [cytosol] + L-Cysteine [cytosol] + H+ [cytosol] + Phosphate [cytosol] | several | 3.6.3.21 | WP_062330353.1 and WP_062330355.1 and WP_062337494.1 | -
L-cysteine export via facilitated transport | L-Cysteine [cytosol] -> L-Cysteine [periplasm] | several | - | WP_083977460.1 | -
Glutathione export via ABC system (cytoplasm to periplasm) | ATP [cytosol] + Reduced glutathione [cytosol] + H2O [cytosol] -> ADP [cytosol] + H+ [cytosol] + Phosphate [cytosol] + Reduced glutathione [periplasm] | several | - | WP_062332866.1 | -
Reduced glutathione via ABC system (periplasm) | ATP [cytosol] + H2O [cytosol] + Reduced glutathione [periplasm] -> ADP [cytosol] + Reduced glutathione [cytosol] + H+ [cytosol] + Phosphate [cytosol] | several | - | (WP_062334808.1 and WP_062334810.1 and WP_062341218.1 and WP_063817943.1) or (WP_062334808.1 and WP_062334810.1 and WP_062341218.1 and WP_083977497.1) or (WP_062338646.1 and WP_062340280.1 and WP_062341218.1 and WP_063817943.1) | -
L-lysine transport via ABC system (periplasm) | ATP [cytosol] + H2O [cytosol] + L-Lysine [periplasm] -> ADP [cytosol] + H+ [cytosol] + L-Lysine [cytosol] + Phosphate [cytosol] | several | 3.6.3.21 | WP_062330353.1 and WP_062337494.1 | -
L-lysine transport out via proton antiport (cytoplasm to periplasm) | L-Lysine [cytosol] + H+ [periplasm] -> H+ [cytosol] + L-Lysine [periplasm] | several | - | WP_062336878.1 | -
Melibiose transport in via symport (periplasm) | H+ [periplasm] + Melibiose [periplasm] -> H+ [cytosol] + Melibiose [cytosol] | several | - | - | -
Melibiose transport in via antiport (periplasm) | Melibiose [cytosol] + H+ [periplasm] -> H+ [cytosol] + Melibiose [periplasm] | several | - | WP_062333144.1 or WP_083977295.1 | -
L-threonine efflux transport via proton antiport (periplasm) | L-Threonine [cytosol] + H+ [periplasm] -> H+ [cytosol] + L-Threonine [periplasm] | several | - | WP_083977286.1 | -
L-threonine reversible transport via proton symport (periplasm) | H+ [periplasm] + L-Threonine [periplasm] <-> H+ [cytosol] + L-Threonine [cytosol] | several | - | - | -

Genes: WP_062339160.1, WP_030454501.1, WP_062335391.1, WP_062334818.1, WP_062338646.1, WP_062338650.1, WP_062338652.1, WP_062339258.1, WP_083977539.1, WP_062333144.1, WP_083977295.1, WP_062330353.1, WP_062337494.1, WP_083976108.1, WP_062338002.1, WP_062339296.1, WP_062340987.1, WP_062340989.1, WP_062339373.1, WP_062339374.1, WP_062342684.1, WP_062342686.1, WP_062342523.1, WP_062342525.1, WP_083976389.1, WP_062330355.1, WP_083977460.1, WP_083975959.1, WP_062339372.1, WP_062330472.1, WP_062335168.1, WP_083976431.1, WP_062337865.1, WP_062339861.1, WP_062337078.1, WP_062337080.1, WP_062337082.1, WP_062337533.1, WP_062339510.1, WP_062333455.1, WP_062339364.1, WP_062341467.1, WP_083976172.1, WP_062334102.1, WP_062332866.1, WP_062334808.1, WP_062334810.1, WP_062341218.1, WP_063817943.1, WP_083977497.1, WP_062340280.1, WP_083976705.1, WP_062331909.1, WP_062331920.1, WP_062331923.1, WP_062331926.1, WP_062331929.1, WP_062340021.1, WP_062330201.1, WP_062330205.1, WP_062330207.1, WP_062330209.1, WP_063817857.1, WP_062336878.1, WP_062331390.1, WP_083977286.1, WP_062335292.1, WP_062340349.1, WP_062341645.1, WP_062340506.1, WP_062339386.1, WP_062336298.1, WP_062336300.1, WP_062336302.1, WP_062341312.1, WP_083976492.1, WP_062339736.1, WP_062331691.1, WP_062333914.1